Pathway: Selenocompound metabolism - Micromonospora ureilytica DB10_83
KEGG pathway mue00450
Organism: Micromonospora ureilytica DB10_83 (Prokaryotes > Bacteria > Actinomycetota > Micromonosporales)
Projected from a reference pathway through KEGG orthologs, so not all of it need apply to this organism.
Only part of this genome's gene assignments is listed here.
Class: Metabolism > Metabolism of other amino acids

Reactions:
- Selenate => Adenylyl selenate. ATP + Selenate <=> Diphosphate + Adenylyl selenate (R04929, EC 2.7.7.4). Catalysed by sulfate adenylyltransferase subunit 2: cysD (ACSTAZ_03735).
